Organism: Cucumis sativus
Source: MapMan bin assignment (MapMan store resource 536)

Genes assigned to this bin (1):
- csav3_2g019630

MapMan bin: RNA processing > mRNA silencing > transacting siRNA pathway > stabilization factor (SGS3)
Identifier: 16.5.1.7
Parent bin: RNA processing > mRNA silencing > transacting siRNA pathway
